FMN biosynthesis in Pseudomonas eucalypticola

Class: Cofactor biosynthesis. Proteins placed by automatic annotation (unreviewed entries).

Sub-pathway: FMN from riboflavin (ATP route)
Step 1 of 1: riboflavin kinase (EC 2.7.1.26); FAD synthase (EC 2.7.7.2). Genes: ribF (HWQ56_24795, A0A7D5D9F7)
  riboflavin + ATP = FMN + ADP + H(+) [RHEA:14357]
  FMN + ATP + H(+) = FAD + diphosphate [RHEA:17237]
